Isopentenyl diphosphate biosynthesis via DXP pathway in Streptomyces griseoviridis

Class: Isoprenoid biosynthesis. Proteins placed by automatic annotation (unreviewed entries).

Sub-pathway: isopentenyl diphosphate from 1-deoxy-D-xylulose 5-phosphate
Step 2 of 6: 2-C-methyl-D-erythritol 4-phosphate cytidylyltransferase (EC 2.7.7.60). Genes: ispD (DDJ31_18225, A0A3Q9KX79)
  2-C-methyl-D-erythritol 4-phosphate + CTP + H(+) = 4-CDP-2-C-methyl-D-erythritol + diphosphate [RHEA:13429]
Step 4 of 6: 2-C-methyl-D-erythritol 2,4-cyclodiphosphate synthase (EC 4.6.1.12). Genes: ispF (DDJ31_18220, A0A3Q9KWZ6)
  4-CDP-2-C-methyl-D-erythritol 2-phosphate = 2-C-methyl-D-erythritol 2,4-cyclic diphosphate + CMP [RHEA:23864]
Step 5 of 6: (E)-4-hydroxy-3-methylbut-2-enyl-diphosphate synthase (flavodoxin) (EC 1.17.7.3). Genes: ispG (DDJ31_34045, A0A3S9Z7V4)
  (2E)-4-hydroxy-3-methylbut-2-enyl diphosphate + oxidized [flavodoxin] + H2O + 2 H(+) = 2-C-methyl-D-erythritol 2,4-cyclic diphosphate + reduced [flavodoxin] [RHEA:43604]
